# beta-Lactam resistance - Candidatus Tachikawaea gelatinosa
KEGG pathway sbw01501
Organism: Candidatus Tachikawaea gelatinosa (Prokaryotes > Bacteria > Enterobacteria > Tachikawaea)
Projected from a reference pathway through KEGG orthologs, so not all of it need apply to this organism.
Only part of this genome's gene assignments is listed here.
Class: Human Diseases > Drug resistance: antimicrobial

The beta-lactam antibiotics are the most widely used group of antibiotics, which exert their effect by interfering with the structural crosslinking of peptidoglycans in bacterial cell walls. Over the past decades, a rapid increase in the number of beta-lactam-resistant clinical isolates is observed. Bacterial resistance to beta-lactam antibiotics can be achieved by any of the following strategies: producing inactivating enzymes called beta-lactamases, altering the beta-lactam targets of penicillin-binding proteins (PBPs), reducing transport of beta-lactams into the periplasmic space via changes in porins, and using the mechanisms for exclusion of beta-lactams by way of efflux pumps. Resistance may result from intrinsic properties of organisms, through gene mutations, and through plasmid- and transposon-specified genes.

Interactions and regulation (reference wiring, genes placed by orthology)
* ompF activates beta-Lactam antibiotics.
* beta-Lactam antibiotics inhibits mrdA and ftsI.

Genes
* ftsI (TGUWTKB_2210): peptidoglycan glycosyltransferase [K03587; EC 3.4.16.4]
* mrdA (TGUWTKB_2520): penicillin-binding protein 2 MrdA [K05515; EC 3.4.16.4]
* ompF (TGUWTKB_5100): outer membrane pore protein F [K09476]
